Organism: Micromonospora arborensis. Proteins placed by automatic annotation (unreviewed entries).

Member: glutamate--cysteine ligase (EC 6.3.2.2). Genes: egtA (C7C45_30945, A0A318NB05)
  L-cysteine + L-glutamate + ATP = gamma-L-glutamyl-L-cysteine + ADP + phosphate + H(+) [RHEA:13285]
Member: L-histidine N(alpha)-methyltransferase (EC 2.1.1.44). Genes: egtD (C7C45_30960, A0A318NEK9)
  L-histidine + 3 S-adenosyl-L-methionine = hercynine + 3 S-adenosyl-L-homocysteine + 3 H(+) [RHEA:38471]
Member: gamma-glutamyl hercynylcysteine S-oxide synthase (EC 1.14.99.50). Genes: egtB (C7C45_30950, A0A318NAM6)
  gamma-L-glutamyl-L-cysteine + hercynine + O2 = gamma-L-glutamyl-hercynylcysteine S-oxide + H2O [RHEA:42672]
Member: gamma-glutamyl hercynylcysteine S-oxide hydrolase (EC 3.5.1.118). Genes: egtC (C7C45_30955, A0A318NAT0)
  gamma-L-glutamyl-hercynylcysteine S-oxide + H2O = S-(hercyn-2-yl)-L-cysteine S-oxide + L-glutamate [RHEA:42684]

Pathway: ergothioneine biosynthesis (amino-acid biosynthesis) in Micromonospora arborensis.
